Pathway: Glycolysis / Gluconeogenesis - Kineothrix sp. MB12-C1
KEGG pathway kib00010
Organism: Kineothrix sp. MB12-C1 (Prokaryotes > Bacteria > Clostridia > Kineothrix)
Genes are placed on KEGG's reference pathway by orthology. The organism may not use every step.
Class: Metabolism > Carbohydrate metabolism

Glycolysis is the process of converting glucose into pyruvate and generating small amounts of ATP (energy) and NADH (reducing power). It is a central pathway that produces important precursor metabolites: six-carbon compounds of glucose-6P and fructose-6P and three-carbon compounds of glycerone-P, glyceraldehyde-3P, glycerate-3P, phosphoenolpyruvate, and pyruvate. Acetyl-CoA, another important precursor metabolite, is produced by oxidative decarboxylation of pyruvate. When the enzyme genes of this pathway are examined in completely sequenced genomes, the reaction steps of three-carbon compounds from glycerone-P to pyruvate form a conserved core module, which is found in almost all organisms and which sometimes contains operon structures in bacterial genomes. Gluconeogenesis is a synthesis pathway of glucose from noncarbohydrate precursors. It is essentially a reversal of glycolysis with minor variations of alternative paths.

## Gluconeogenesis, oxaloacetate => fructose-6P (module M00003, complete in this genome)
(1) Oxaloacetate => Phosphoenolpyruvate. GTP + Oxaloacetate <=> GDP + Phosphoenolpyruvate + CO2 (R00431, EC 4.1.1.32). Catalysed by phosphoenolpyruvate carboxykinase (GTP): RBB56_00160, RBB56_18055. Alternatively: ITP + Oxaloacetate <=> IDP + Phosphoenolpyruvate + CO2 (R00726, EC 4.1.1.32). Catalysed by phosphoenolpyruvate carboxykinase (GTP): RBB56_00160, RBB56_18055. Alternatively: ATP + Oxaloacetate <=> ADP + Phosphoenolpyruvate + CO2 (R00341, EC 4.1.1.49). Catalysed by phosphoenolpyruvate carboxykinase (ATP): pckA (RBB56_01930).
(2) Phosphoenolpyruvate <=> 2-Phospho-D-glycerate. 2-Phospho-D-glycerate <=> Phosphoenolpyruvate + H2O (R00658, EC 4.2.1.11). Catalysed by enolase 1/2/3: eno (RBB56_00650), eno (RBB56_17495).
(3) 2-Phospho-D-glycerate <=> 3-Phospho-D-glycerate (R01518, EC 5.4.2.11, 5.4.2.12). Catalysed by 2,3-bisphosphoglycerate-dependent phosphoglycerate mutase: RBB56_17160; 2,3-bisphosphoglycerate-independent phosphoglycerate mutase: gpmI (RBB56_17470); 2,3-bisphosphoglycerate-independent phosphoglycerate mutase: RBB56_13300.
(4) 3-Phospho-D-glycerate <=> 3-Phospho-D-glyceroyl phosphate. ATP + 3-Phospho-D-glycerate <=> ADP + 3-Phospho-D-glyceroyl phosphate (R01512, EC 2.7.2.3). Catalysed by phosphoglycerate kinase: RBB56_01000.
(5) 3-Phospho-D-glyceroyl phosphate <=> D-Glyceraldehyde 3-phosphate. D-Glyceraldehyde 3-phosphate + Orthophosphate + NAD+ <=> 3-Phospho-D-glyceroyl phosphate + NADH + H+ (R01061, EC 1.2.1.12). Catalysed by glyceraldehyde 3-phosphate dehydrogenase (phosphorylating): gap (RBB56_01005).
(6) D-Glyceraldehyde 3-phosphate <=> Glycerone phosphate (R01015, EC 5.3.1.1). Catalysed by triosephosphate isomerase (TIM): tpiA (RBB56_00995).
(7) Glycerone phosphate + D-Glyceraldehyde 3-phosphate <=> D-Fructose 1,6-bisphosphate. D-Fructose 1,6-bisphosphate <=> Glycerone phosphate + D-Glyceraldehyde 3-phosphate (R01068, EC 4.1.2.13). Catalysed by fructose-bisphosphate aldolase, class II: RBB56_03755, RBB56_06315, fba (RBB56_11565).
(8) D-Fructose 1,6-bisphosphate => D-Fructose 6-phosphate. D-Fructose 1,6-bisphosphate + H2O <=> D-Fructose 6-phosphate + Orthophosphate (R00762, EC 3.1.3.11). Catalysed by fructose-1,6-bisphosphatase III: RBB56_02120.

## Glycolysis (Embden-Meyerhof pathway), glucose => pyruvate (module M00001, complete in this genome)
(1) alpha-D-Glucose => alpha-D-Glucose 6-phosphate. ATP + alpha-D-Glucose <=> ADP + alpha-D-Glucose 6-phosphate (R01786, EC 2.7.1.2). Catalysed by glucokinase: RBB56_11535.
(2) alpha-D-Glucose 6-phosphate <=> D-Fructose 6-phosphate (R13199, EC 5.3.1.9). Catalysed by glucose-6-phosphate isomerase: RBB56_09630.
(3) D-Fructose 6-phosphate => D-Fructose 1,6-bisphosphate. ATP + D-Fructose 6-phosphate <=> ADP + D-Fructose 1,6-bisphosphate (R00756, EC 2.7.1.11). Catalysed by 6-phosphofructokinase 1: pfkA (RBB56_06745); ATP-dependent phosphofructokinase / diphosphate-dependent phosphofructokinase: RBB56_04930, RBB56_08085.
(4) D-Fructose 1,6-bisphosphate <=> Glycerone phosphate + D-Glyceraldehyde 3-phosphate. Reaction R01068 (RBB56_03755, RBB56_06315, fba), as in step 7 of module M00003.
(5) Glycerone phosphate <=> D-Glyceraldehyde 3-phosphate. Reaction R01015 (tpiA), as in step 6 of module M00003.
(6) D-Glyceraldehyde 3-phosphate <=> 3-Phospho-D-glyceroyl phosphate. Reaction R01061 (gap), as in step 5 of module M00003.
(7) 3-Phospho-D-glyceroyl phosphate <=> 3-Phospho-D-glycerate. Reaction R01512 (RBB56_01000), as in step 4 of module M00003.
(8) 3-Phospho-D-glycerate <=> 2-Phospho-D-glycerate. Reaction R01518 (RBB56_17160, gpmI, RBB56_13300), as in step 3 of module M00003.
(9) 2-Phospho-D-glycerate <=> Phosphoenolpyruvate. Reaction R00658 (eno), as in step 2 of module M00003.
(10) Phosphoenolpyruvate => Pyruvate. ATP + Pyruvate <=> ADP + Phosphoenolpyruvate (R00200, EC 2.7.1.40). Catalysed by pyruvate kinase: pyk (RBB56_08740).

## Further reactions
Pyruvate <=> Acetyl-CoA. 2 Reduced ferredoxin + Acetyl-CoA + CO2 + 2 H+ <=> 2 Oxidized ferredoxin + Pyruvate + CoA (R01196, EC 1.2.7.1). Catalysed by pyruvate-ferredoxin/flavodoxin oxidoreductase: nifJ (RBB56_09890).
alpha-D-Glucose <=> beta-D-Glucose (R01602, EC 5.1.3.3). Catalysed by aldose 1-epimerase: RBB56_08065.
beta-D-Glucose => beta-D-Glucose 6-phosphate. ATP + beta-D-Glucose <=> ADP + beta-D-Glucose 6-phosphate (R01600, EC 2.7.1.2). Catalysed by glucokinase: RBB56_11535.
alpha-D-Glucose 6-phosphate <=> beta-D-Glucose 6-phosphate (R02739, EC 5.3.1.9). Catalysed by glucose-6-phosphate isomerase: RBB56_09630.
alpha-D-Glucose 6-phosphate <=> beta-D-Fructose 6-phosphate (R02740, EC 5.3.1.9). Catalysed by glucose-6-phosphate isomerase: RBB56_09630.
D-Fructose 6-phosphate <=> D-Fructose 1,6-bisphosphate. Diphosphate + D-Fructose 6-phosphate <=> Orthophosphate + D-Fructose 1,6-bisphosphate (R00764, EC 2.7.1.90). Catalysed by ATP-dependent phosphofructokinase / diphosphate-dependent phosphofructokinase: RBB56_04930, RBB56_08085.
D-Glyceraldehyde 3-phosphate => 3-Phospho-D-glycerate. D-Glyceraldehyde 3-phosphate + NADP+ + H2O <=> 3-Phospho-D-glycerate + NADPH + H+ (R01058, EC 1.2.1.9). Catalysed by glyceraldehyde-3-phosphate dehydrogenase (NADP+): RBB56_02050.
Pyruvate <=> Phosphoenolpyruvate. ATP + Pyruvate + Orthophosphate <=> AMP + Phosphoenolpyruvate + Diphosphate (R00206, EC 2.7.9.1). Catalysed by pyruvate, orthophosphate dikinase: ppdK (RBB56_03325).
Acetaldehyde <=> Acetate. Acetaldehyde + NAD+ + H2O <=> Acetate + NADH + H+ (R00710, EC 1.2.1.3). Catalysed by aldehyde dehydrogenase (NAD+): RBB56_08650.
Ethanol <=> Acetaldehyde. Ethanol + NAD+ <=> Acetaldehyde + NADH + H+ (R00754, EC 1.1.1.1). Catalysed by acetaldehyde dehydrogenase / alcohol dehydrogenase: adhE (RBB56_15705).
D-Glucose 1-phosphate <=> alpha-D-Glucose 6-phosphate (R00959, EC 5.4.2.2). Catalysed by phosphoglucomutase: RBB56_12950.
D-Glucose => alpha-D-Glucose 6-phosphate. Protein N(pi)-phospho-L-histidine + D-Glucose <=> Protein histidine + alpha-D-Glucose 6-phosphate (R02738, EC 2.7.1.199). Catalysed by glucose PTS system EIICB or EIICBA component: RBB56_13645.
Salicin 6-phosphate => beta-D-Glucose 6-phosphate. Salicin 6-phosphate + H2O <=> Salicyl alcohol + beta-D-Glucose 6-phosphate (R05134, EC 3.2.1.86). Catalysed by 6-phospho-beta-glucosidase: RBB56_06515, RBB56_11500, RBB56_13545, RBB56_14975, RBB56_16320.
Arbutin 6-phosphate => beta-D-Glucose 6-phosphate. Arbutin 6-phosphate + H2O <=> Hydroquinone + beta-D-Glucose 6-phosphate (R05133, EC 3.2.1.86). Catalysed by 6-phospho-beta-glucosidase: RBB56_06515, RBB56_11500, RBB56_13545, RBB56_14975, RBB56_16320.

## Compounds on the reference map, across all species
Pyruvate; Acetyl-CoA; D-Glucose; Acetate; Oxaloacetate; Thiamin diphosphate; Phosphoenolpyruvate; Acetaldehyde; D-Fructose 6-phosphate; D-Glucose 1-phosphate; Glycerone phosphate; D-Glyceraldehyde 3-phosphate; (S)-Lactate; 3-Phospho-D-glycerate; beta-D-Glucose; 3-Phospho-D-glyceroyl phosphate; alpha-D-Glucose; D-Fructose 1,6-bisphosphate; Ethanol; 2-Phospho-D-glycerate; alpha-D-Glucose 6-phosphate; 2,3-Bisphospho-D-glycerate; beta-D-Glucose 6-phosphate; Salicin; 2-(alpha-Hydroxyethyl)thiamine diphosphate; Arbutin; Arbutin 6-phosphate; Salicin 6-phosphate; Enzyme N6-(lipoyl)lysine; Enzyme N6-(dihydrolipoyl)lysine; [Dihydrolipoyllysine-residue acetyltransferase] S-acetyldihydrolipoyllysine

## Modules complete in this genome
Glycolysis, core module involving three-carbon compounds (M00002)
Gluconeogenesis, oxaloacetate => fructose-6P (M00003)
Glycolysis (Embden-Meyerhof pathway), glucose => pyruvate (M00001)
Pyruvate oxidation, pyruvate => acetyl-CoA (M00307)

## Related pathways
Citrate cycle (TCA cycle); Pentose phosphate pathway; Starch and sucrose metabolism; Pyruvate metabolism; Propanoate metabolism; Carbon fixation by Calvin cycle
